# RNA processing > organelle machinery > RNA modification > C-to-U RNA editing > PPR-type RNA editing factor activities > RNA editing factor (MEF14)

Organism: Allium sativum
Source: MapMan bin assignment (PLAZA 5.0)

Genes assigned to this bin (1):
- Asa6G04396

Identifier: 16.11.3.3.4.12
Parent bin: RNA processing > organelle machinery > RNA modification > C-to-U RNA editing > PPR-type RNA editing factor activities
